Pathway: Lipoic acid metabolism - Pectobacterium sinaloense
KEGG pathway psia00785
Organism: Pectobacterium sinaloense (Prokaryotes > Bacteria > Enterobacteria > Pectobacterium)
The steps and any description are KEGG's general ones. This genome's genes are matched to them by orthology.
Only part of this genome's gene assignments is listed here.
Class: Metabolism > Metabolism of cofactors and vitamins

Pyruvate oxidation, pyruvate => acetyl-CoA (module M00307, complete in this genome)
(1) Pyruvate + Thiamin diphosphate => 2-(alpha-Hydroxyethyl)thiamine diphosphate. Pyruvate + Thiamin diphosphate <=> 2-(alpha-Hydroxyethyl)thiamine diphosphate + CO2 (R00014, EC 1.2.4.1). Catalysed by pyruvate dehydrogenase E1 component: aceE (ACSJGL_01045).
(2) 2-(alpha-Hydroxyethyl)thiamine diphosphate + Enzyme N6-(lipoyl)lysine <=> [Dihydrolipoyllysine-residue acetyltransferase] S-acetyldihydrolipoyllysine + Thiamin diphosphate (R03270, EC 1.2.4.1). Catalysed by pyruvate dehydrogenase E1 component: aceE.
(3) [Dihydrolipoyllysine-residue acetyltransferase] S-acetyldihydrolipoyllysine => Acetyl-CoA + Enzyme N6-(dihydrolipoyl)lysine. Acetyl-CoA + Enzyme N6-(dihydrolipoyl)lysine <=> CoA + [Dihydrolipoyllysine-residue acetyltransferase] S-acetyldihydrolipoyllysine (R02569, EC 2.3.1.12). Catalysed by pyruvate dehydrogenase E2 component (dihydrolipoyllysine-residue acetyltransferase): aceF (ACSJGL_01050).
  Alternative to steps 1-3: Pyruvate => Acetyl-CoA. Pyruvate + CoA + NAD+ <=> Acetyl-CoA + CO2 + NADH + H+ (R00209, EC 1.2.1.104). Catalysed by pyruvate dehydrogenase E1 component: aceE; dihydrolipoyl dehydrogenase: lpdA (ACSJGL_01055); pyruvate dehydrogenase E2 component (dihydrolipoyllysine-residue acetyltransferase): aceF. Alternatively: 2 Reduced ferredoxin + Acetyl-CoA + CO2 + 2 H+ <=> 2 Oxidized ferredoxin + Pyruvate + CoA (R01196, EC 1.2.7.1). Catalysed by pyruvate-ferredoxin/flavodoxin oxidoreductase: nifJ (ACSJGL_14395). Alternatively: Pyruvate + CoA + Oxidized flavodoxin <=> Acetyl-CoA + CO2 + Reduced flavodoxin (R10866, EC 1.2.8.1). Catalysed by pyruvate-ferredoxin/flavodoxin oxidoreductase: nifJ.
(4) Enzyme N6-(dihydrolipoyl)lysine <=> Enzyme N6-(lipoyl)lysine. Enzyme N6-(dihydrolipoyl)lysine + NAD+ <=> Enzyme N6-(lipoyl)lysine + NADH + H+ (R07618, EC 1.8.1.4). Catalysed by dihydrolipoyl dehydrogenase: lpdA.

Glycine cleavage system (module M00621, partly present)
(1) Glycine + Lipoylprotein => [Protein]-S8-aminomethyldihydrolipoyllysine + CO2. Reaction R03425.
(2) [Protein]-S8-aminomethyldihydrolipoyllysine + Tetrahydrofolate <=> Dihydrolipoylprotein + 5,10-Methylenetetrahydrofolate + Ammonia (R04125, EC 2.1.2.10). Catalysed by glycine cleavage system T protein (aminomethyltransferase): gcvT (ACSJGL_14910).
(3) Dihydrolipoylprotein <=> Lipoylprotein. Dihydrolipoylprotein + NAD+ <=> Lipoylprotein + NADH + H+ (R03815, EC 1.8.1.4). Catalysed by dihydrolipoyl dehydrogenase: lpdA.
(4) From the substrate of step 2: Glycine + Tetrahydrofolate => Ammonia + 5,10-Methylenetetrahydrofolate. Glycine + Tetrahydrofolate + NAD+ <=> 5,10-Methylenetetrahydrofolate + Ammonia + CO2 + NADH + H+ (R01221, EC 1.4.1.27). Catalysed by dihydrolipoyl dehydrogenase: lpdA; glycine cleavage system T protein (aminomethyltransferase): gcvT.

Further reactions
  2-Oxoglutarate + Thiamin diphosphate => 3-Carboxy-1-hydroxypropyl-ThPP. 2-Oxoglutarate + Thiamin diphosphate <=> 3-Carboxy-1-hydroxypropyl-ThPP + CO2 (R00621, EC 1.2.4.2). Catalysed by 2-oxoglutarate dehydrogenase E1 component: sucA (ACSJGL_12175).
  3-Carboxy-1-hydroxypropyl-ThPP + Enzyme N6-(lipoyl)lysine <=> [Dihydrolipoyllysine-residue succinyltransferase] S-succinyldihydrolipoyllysine + Thiamin diphosphate (R03316, EC 1.2.4.2). Catalysed by 2-oxoglutarate dehydrogenase E1 component: sucA.
  [Dihydrolipoyllysine-residue succinyltransferase] S-glutaryldihydrolipoyllysine => Enzyme N6-(dihydrolipoyl)lysine + Glutaryl-CoA. Glutaryl-CoA + Enzyme N6-(dihydrolipoyl)lysine <=> CoA + [Dihydrolipoyllysine-residue succinyltransferase] S-glutaryldihydrolipoyllysine (R02571, EC 2.3.1.61). Catalysed by 2-oxoglutarate dehydrogenase E2 component (dihydrolipoamide succinyltransferase): odhB (ACSJGL_12170).
  [Dihydrolipoyllysine-residue succinyltransferase] S-succinyldihydrolipoyllysine => Succinyl-CoA + Enzyme N6-(dihydrolipoyl)lysine. Succinyl-CoA + Enzyme N6-(dihydrolipoyl)lysine <=> CoA + [Dihydrolipoyllysine-residue succinyltransferase] S-succinyldihydrolipoyllysine (R02570, EC 2.3.1.61). Catalysed by 2-oxoglutarate dehydrogenase E2 component (dihydrolipoamide succinyltransferase): odhB.

Modules complete in this genome
  Pyruvate oxidation, pyruvate => acetyl-CoA (M00307)
